# External stimuli response > biotic stress > pathogen-associated molecular pattern (PAMP) > PTI (pattern-triggered immunity) network > fungal elicitor response > PBL27/RLCK185 kinase

Organism: Arabidopsis thaliana
Source: MapMan bin assignment (Mercator4 X4, Ensembl Plants 39)

Genes assigned to this bin (1):
- AT5G18610 (Protein kinase superfamily protein)

Identifier: 26.6.1.1.2.3
Parent bin: External stimuli response > biotic stress > pathogen-associated molecular pattern (PAMP) > PTI (pattern-triggered immunity) network > fungal elicitor response
